Organism: Zostera marina
Source: MapMan bin assignment (PLAZA 5.0)

Genes assigned to this bin (1):
- Zosma05g23530

MapMan bin: Photosynthesis > photophosphorylation > photosystem II > assembly > assembly factor (LPA3)
Identifier: 1.1.1.3.3
Parent bin: Photosynthesis > photophosphorylation > photosystem II > assembly
